Organism: Solanum lycopersicum
Source: MapMan bin assignment (MapMan store resource 539)

Isoflavone synthase (1):
- LOC101264853 (cytochrome P450 93A2-like)

2-hydroxyisoflavanone dehydratase (1):
- Solyc09g075670

MapMan bin: Secondary metabolism > phenolics > flavonoid biosynthesis > isoflavonoids
Identifier: 9.2.2.9
Parent bin: Secondary metabolism > phenolics > flavonoid biosynthesis
Child terms with annotated genes: Secondary metabolism > phenolics > flavonoid biosynthesis > isoflavonoids > isoflavone synthase (1); Secondary metabolism > phenolics > flavonoid biosynthesis > isoflavonoids > 2-hydroxyisoflavanone dehydratase (1)
